One subsystem of EMBL GEMs Jannaschia faecimaris DSM 100420, a genome-scale metabolic model of Jannaschia faecimaris DSM 100420: 3 reactions and 3 genes.
The model file names no subsystems; reactions are grouped by the subsystem or pathway that their identifiers have in BiGG, VMH, KEGG or MetaCyc, so a group may be only a fragment of its pathway.

1. D Fructose 1 phosphate D glyceraldehyde 3 phosphate lyase, EC 4.1.2.13
   D-Fructose 1-phosphate <=> Dihydroxyacetone phosphate + D-Glyceraldehyde  (cytosol)
   Genes: WP_092647274.1

2. Mannose 1 phosphate guanylyltransferase, EC 2.7.7.13
   GTP + H+ + D-Mannose 1-phosphate => GDP-D-mannose + Diphosphate  (cytosol)
   Genes: WP_092640442.1

3. D sorbitol dehydrogenase  D fructose producing, EC 1.1.1.15
   Nicotinamide adenine dinucleotide + D-Sorbitol => D-Fructose + H+ + Nicotinamide adenine dinucleotide - reduced  (cytosol)
   Genes: WP_092647217.1

Genes: WP_092647274.1, WP_092640442.1, WP_092647217.1

Subsystem: Fructose and mannose metabolism